MapMan bin: Secondary metabolism > phenolics > flavonoid biosynthesis > anthocyanidins > anthocyanidin synthase
Species: Oryza sativa ssp. japonica
Database: MapMan bin assignment (PLAZA 5.0)
Identifier: 9.2.2.10.2
Parent bin: Secondary metabolism > phenolics > flavonoid biosynthesis > anthocyanidins

Genes assigned to this bin (2):
- LOC4341576 (leucoanthocyanidin dioxygenase 2-like)
- LOC4325716 (leucoanthocyanidin dioxygenase 1)
